Path2Models BMID000000141242: Valine, leucine and isoleucine biosynthesis
Organism: Helicobacter acinonychis (strain Sheeba)
11 reactions and 2 genes.
The model assigns no subsystems; reactions are grouped by the KEGG pathway of their KEGG reaction, so a group may be only a fragment of its pathway. Arrows are two-way because the pipeline did not curate directions.

- (S)-2-hydroxy-2-ethyl-3-oxobutanoate <-> (R)-3-hydroxy-3-methyl-2-oxopentanoate in the intracellular. (S)-2-Aceto-2-hydroxybutanoate:NADP+ oxidoreductase (isomerizing) (EC 1.1.1.86, 5.4.99.3), encoded by ilvC [Hac_0990].
- H(+) + (R)-3-hydroxy-3-methyl-2-oxopentanoate + NADPH <-> (2R,3R)-2,3-dihydroxy-3-methylpentanoate + NADP(+) in the intracellular. (R)-2,3-Dihydroxy-3-methylpentanoate:NADP+ oxidoreductase (isomerizing) (EC 1.1.1.86), encoded by ilvC [Hac_0990].
- H(+) + 3-hydroxy-3-methyl-2-oxobutanoate + NADPH <-> NADP(+) + 2,3-dihydroxy-3-methylbutanoate in the intracellular. (R)-2,3-Dihydroxy-3-methylbutanoate:NADP+ oxidoreductase (isomerizing) (EC 1.1.1.86), encoded by ilvC [Hac_0990].
- 3-hydroxy-3-methyl-2-oxobutanoate <-> 2-acetyllactate in the intracellular. 2-Acetolactate methylmutase (EC 1.1.1.86, 5.4.99.3), encoded by ilvC [Hac_0990].
- 3-methyl-2-oxobutanoate + L-alanine zwitterion <-> L-valine zwitterion + pyruvate in the intracellular. L-Valine:pyruvate aminotransferase (EC 2.6.1.66), encoded by ilvE [Hac_1717].
- 3-methyl-2-oxobutanoate + L-glutamate <-> L-valine zwitterion + 2-oxoglutarate in the intracellular. L-Valine:2-oxoglutarate aminotransferase (EC 2.6.1.42, 2.6.1.6), encoded by ilvE [Hac_1717].
- 2-oxoglutarate + L-isoleucine zwitterion <-> (S)-3-methyl-2-oxovalerate + L-glutamate in the intracellular. L-Isoleucine:2-oxoglutarate aminotransferase (EC 2.6.1.42, 2.6.1.67), encoded by ilvE [Hac_1717].
- H2O + L-isoleucine zwitterion + NAD(+) <-> H(+) + NADH(2-) + NH4(+) + (S)-3-methyl-2-oxovalerate in the intracellular. L-Isoleucine:NAD+ oxidoreductase(deaminating) (EC 1.4.1.9), encoded by ilvE [Hac_1717].
- H(+) + NADH(2-) + NH4(+) + 4-methyl-2-oxopentanoate <-> L-leucine zwitterion + H2O + NAD(+) in the intracellular. L-leucine:NAD+ oxidoreductase (deaminating) (EC 1.4.1.9), encoded by ilvE [Hac_1717].
- 4-methyl-2-oxopentanoate + L-glutamate <-> L-leucine zwitterion + 2-oxoglutarate in the intracellular. L-Leucine:2-oxoglutarate aminotransferase (EC 2.6.1.42, 2.6.1.6, 2.6.1.67), encoded by ilvE [Hac_1717].
- H(+) + NADH(2-) + NH4(+) + 3-methyl-2-oxobutanoate <-> L-valine zwitterion + H2O + NAD(+) in the intracellular. L-Valine:NAD+ oxidoreductase(deaminating) (EC 1.4.1.23, 1.4.1.9), encoded by ilvE [Hac_1717].

Genes: ilvE, ilvC